Organism: Equus caballus

Ligands in cell-cell communication lists:
- LRRC4: listed by ConnectomeDB2025; inferred from the human pair; PMID 17973922

Receptor: NTNG2